Organism: Christiangramia flava JLT2011. Proteins placed by automatic annotation (unreviewed entries).

Sub-pathway: phenylpyruvate from prephenate
Step 1 of 1: prephenate dehydratase (EC 4.2.1.51). Genes: GRFL_2120 (A0A1L7I6J1)
  prephenate + H(+) = 3-phenylpyruvate + CO2 + H2O [RHEA:21648]

Pathway: L-phenylalanine biosynthesis (amino-acid biosynthesis) in Christiangramia flava JLT2011.
